Organism: Durio zibethinus
Source: MapMan bin assignment (PLAZA 5.0)

Genes assigned to this bin (3):
- Duzib150G0086
- Duzib168G1717
- Duzib187G0052

MapMan bin: Phytohormone action > auxin > perception and signal transduction > signal mediator (ARF7/ARF19)
Identifier: 11.2.2.4
Parent bin: Phytohormone action > auxin > perception and signal transduction
